Butanoate metabolism - Mogibacterium neglectum
KEGG pathway mnl00650
Organism: Mogibacterium neglectum (Prokaryotes > Bacteria > Clostridia > Mogibacterium)
Derived from the reference map by orthology, which does not show that the pathway is active here.
Only part of this genome's gene assignments is listed here.
Class: Metabolism > Carbohydrate metabolism

Reactions:
* Pyruvate => Acetyl-CoA. 2 Reduced ferredoxin + Acetyl-CoA + CO2 + 2 H+ <=> 2 Oxidized ferredoxin + Pyruvate + CoA (R01196, EC 1.2.7.1, 1.2.7.11). Catalysed by 2-oxoglutarate/2-oxoacid ferredoxin oxidoreductase subunit alpha: vorB (QU661_02265); 2-oxoglutarate/2-oxoacid ferredoxin oxidoreductase subunit beta: QU661_02270; pyruvate-ferredoxin/flavodoxin oxidoreductase: nifJ (QU661_04110).
* Butanoyl-CoA <=> Butanoylphosphate. Butanoyl-CoA + Orthophosphate <=> CoA + Butanoylphosphate (R01174, EC 2.3.1.19). Catalysed by phosphate butyryltransferase: QU661_06935.
* Butanoic acid <=> Butanoylphosphate. ATP + Butanoic acid <=> ADP + Butanoylphosphate (R01688, EC 2.7.2.7). Catalysed by butyrate kinase: buk (QU661_02695), buk (QU661_02790), buk (QU661_07390).
